Carbohydrate metabolism > plastidial glycolysis > triosephosphate isomerase
Salvia bowleyana, MapMan bin assignment (PLAZA 5.0)

Identifier: 3.12.3
Parent bin: Carbohydrate metabolism > plastidial glycolysis

Genes assigned to this bin (1):
- SalBow3G3299
